Pathway: Glycerolipid metabolism - Raineyella fluvialis
KEGG pathway rain00561
Organism: Raineyella fluvialis (Prokaryotes > Bacteria > Actinomycetota > Raineyella)
The steps and any description are KEGG's general ones. This genome's genes are matched to them by orthology.
Class: Metabolism > Lipid metabolism

[Reactions]
- 1-Acyl-sn-glycerol 3-phosphate => Phosphatidate. Phosphatidate + CoA <=> 1-Acyl-sn-glycerol 3-phosphate + Acyl-CoA (R02241, EC 2.3.1.51). Catalysed by 1-acyl-sn-glycerol-3-phosphate acyltransferase: Rai3103_05580, Rai3103_13840, Rai3103_11635.
- 1,2-Diacyl-sn-glycerol => Triacylglycerol. Triacylglycerol + CoA <=> 1,2-Diacyl-sn-glycerol + Acyl-CoA (R02251, EC 2.3.1.20). Catalysed by wax synthase / diacylglycerol O-acyltransferase: Rai3103_02215.
- UDP-glucose => UDP-6-sulfoquinovose. UDP-glucose + Sulfite <=> UDP-6-sulfoquinovose + H2O (R05775, EC 3.13.1.1). Catalysed by UDP-sulfoquinovose synthase: Rai3103_09740.
- sn-Glycerol 3-phosphate => Glycerol. sn-Glycerol 3-phosphate + H2O <=> Glycerol + Orthophosphate (R00841, EC 3.1.3.21). Catalysed by glycerol-1-phosphatase: Rai3103_15885.
- Glycerol => sn-Glycerol 3-phosphate. ATP + Glycerol <=> ADP + sn-Glycerol 3-phosphate (R00847, EC 2.7.1.30). Catalysed by glycerol kinase: glpK (Rai3103_00115).
- 1,2-Diacyl-sn-glycerol => Phosphatidate. ATP + 1,2-Diacyl-sn-glycerol <=> ADP + Phosphatidate (R02240, EC 2.7.1.107). Catalysed by diacylglycerol kinase (ATP): Rai3103_11105, Rai3103_03765, Rai3103_15795.
- Digalactosyl-diacylglycerol => 1,2-Diacyl-3-beta-D-galactosyl-sn-glycerol. Digalactosyl-diacylglycerol + H2O <=> 1,2-Diacyl-3-beta-D-galactosyl-sn-glycerol + D-Galactose (R04470, EC 3.2.1.22). Catalysed by alpha-galactosidase: Rai3103_13935.
- Glycerone => Glycerone phosphate. Phosphoenolpyruvate + Glycerone <=> Pyruvate + Glycerone phosphate (R01012, EC 2.7.1.121). Catalysed by phosphoenolpyruvate---glycerone phosphotransferase subunit DhaK: dhaK (Rai3103_04575); phosphoenolpyruvate---glycerone phosphotransferase subunit DhaL: dhaL (Rai3103_04580); phosphoenolpyruvate---glycerone phosphotransferase subunit DhaM: Rai3103_04585.
- D-Glycerate => 2-Phospho-D-glycerate. D-Glycerate + ATP <=> 2-Phospho-D-glycerate + ADP (R08572, EC 2.7.1.165). Catalysed by glycerate 2-kinase: Rai3103_06475, Rai3103_11530.
- Glycerol <=> D-Glyceraldehyde. Glycerol + NADP+ <=> D-Glyceraldehyde + NADPH + H+ (R01041, EC 1.1.1.2). Catalysed by alcohol dehydrogenase (NADP+): Rai3103_05875, Rai3103_08405.
